Reactions with no subsystem in Erysipelatoclostridium sp1 (metagenomic species pangenome msp_0188) (part 2 of 3)
Subsystem of Gut microbiome atlas model msp_0188, a genome-scale metabolic model of Erysipelatoclostridium sp1 (metagenomic species pangenome msp_0188). It holds 567 reactions.

reaction | equation | compartment | EC | gene rule | PMID
diacylglycerol kinase (n-C16:1) | ATP + 1,2-Diacyl-sn-glycerol dihexadec-9-enoyl → ADP + 1,2-dihexadec-9-enoyl-sn-glycerol 3-phosphate | cytosol | 2.7.1.107 | - | -
fatty-acyl-ACP hydrolase | H2O + Hexadecenoyl-ACP → H+ + ACP + hexadecenoate | cytosol | 3.1.2.14 | - | -
CDP-diacylglycerol synthetase (n-C14:1) | CTP + 1,2-ditetradec-7-enoyl-sn-glycerol 3-phosphate ⇌ PPi + CDP-1,2-ditetradec-7-enoylglycerol | cytosol | 2.7.7.41 | - | -
Phosphatidylserine syntase (n-C14:1) | L-Serine + CDP-1,2-ditetradec-7-enoylglycerol → CMP + H+ + phosphatidylserine ditetradec-7-enoyl | cytosol | 2.7.8.8 | - | -
Phosphatidate phosphatase (n-C14:1) | H2O + 1,2-ditetradec-7-enoyl-sn-glycerol 3-phosphate → Phosphate + H+ + 1,2-Diacyl-sn-glycerol ditetradec-7-enoyl | cytosol | 3.1.3.4 | - | -
diacylglycerol kinase (n-C14:1) | ATP + 1,2-Diacyl-sn-glycerol ditetradec-7-enoyl → ADP + 1,2-ditetradec-7-enoyl-sn-glycerol 3-phosphate | cytosol | 2.7.1.107 | - | -
fatty-acyl-ACP hydrolase | H2O + Tetradecenoyl-ACP → H+ + ACP + tetradecenoate | cytosol | 3.1.2.14 | - | -
Lysophospholipase L1 (2-acylglycerophosphotidate, n-C14:0) (periplasm) | H2O + 1-tetradecanoyl-sn-glycerol 3-phosphate → H+ + Glycerol-3-phosphate + Myristic acid | cytosol | 3.1.1.5 | - | -
myristoyl-1-acylglycerol-3-phosphate O-acyltransferase | Myristoyl-CoA + 1-tetradecanoyl-sn-glycerol 3-phosphate → CoA + 1,2-ditetradecanoyl-sn-glycerol 3-phosphate | cytosol | 2.3.1.51 | - | -
CDP-diacylglycerol synthetase (n-C14:0) | CTP + 1,2-ditetradecanoyl-sn-glycerol 3-phosphate ⇌ PPi + CDP-1,2-ditetradecanoylglycerol | cytosol | 2.7.7.41 | - | -
Phosphatidylserine syntase (n-C14:0) | L-Serine + CDP-1,2-ditetradecanoylglycerol → CMP + H+ + phosphatidylserine ditetradecanoyl | cytosol | 2.7.8.8 | - | -
Phosphatidate phosphatase (n-C14:0) | H2O + 1,2-ditetradecanoyl-sn-glycerol 3-phosphate → Phosphate + H+ + 1,2-Diacyl-sn-glycerol ditetradecanoyl | cytosol | 3.1.3.4 | - | -
diacylglycerol kinase (n-C14:0) | ATP + 1,2-Diacyl-sn-glycerol ditetradecanoyl → ADP + 1,2-ditetradecanoyl-sn-glycerol 3-phosphate | cytosol | 2.7.1.107 | - | -
CDP-diacylglycerol synthetase (n-C12:0) | CTP + 1,2-didodecanoyl-sn-glycerol 3-phosphate ⇌ PPi + CDP-1,2-didodecanoylglycerol | cytosol | 2.7.7.41 | - | -
Phosphatidylserine syntase (n-C12:0) | L-Serine + CDP-1,2-didodecanoylglycerol → CMP + H+ + phosphatidylserine didodecanoyl | cytosol | 2.7.8.8 | - | -
Phosphatidate phosphatase (n-C12:0) | H2O + 1,2-didodecanoyl-sn-glycerol 3-phosphate → Phosphate + H+ + 1,2-Diacyl-sn-glycerol didodecanoyl | cytosol | 3.1.3.4 | - | -
diacylglycerol kinase (n-C12:0) | ATP + 1,2-Diacyl-sn-glycerol didodecanoyl → ADP + 1,2-didodecanoyl-sn-glycerol 3-phosphate | cytosol | 2.7.1.107 | - | -
biotin-carboxyl-carrier-protein:carbon-dioxide ligase (ADP-forming) | ATP + H2CO3 + Holo-[carboxylase] ⇌ ADP + Phosphate + H+ + Carboxybiotin-carboxyl-carrier protein | cytosol | 6.3.4.14 | - | -
D-glucose O-acetyltransferase | Acetyl-CoA + D-Glucose → CoA + 6-Acetyl-D-glucose | cytosol | 2.3.1.79 | - | -
Spermidine acetyltransferase (N8) | Acetyl-CoA + Spermidine → CoA + H+ + N8-Acetylspermidine | cytosol | 2.3.1.57 | - | -
Spermidine acetyltransferase (spermine) | 2 Acetyl-CoA + Spermine → 2 CoA + 2 H+ + N1,N12-Diacetylspermine | cytosol | 2.3.1.57 | - | -
Acetyl-CoA:histone acetyltransferase | Acetyl-CoA + Histone-L-lysine → CoA + Acetylhistone | cytosol | 2.3.1.48 | - | -
Enoyl-CoA hydratase/aldolase | H2O + 4-Coumaroyl-CoA ⇌ Acetyl-CoA + p-Hydroxybenzaldehyde | cytosol | - | - | -
4-hydroxybenzoyl-CoA formation | H2O + NAD + CoA + 4-Coumaroyl-CoA ⇌ NADH + Acetyl-CoA + H+ + 4-hydroxybenoyl-CoA | cytosol | - | - | -
acetyl-CoA:phosphinothricin N-acetyltransferase | Acetyl-CoA + Phosphinothricin ⇌ CoA + N-Acetylphinothricin | cytosol | 2.3.1.183 | - | -
4-hydroxybenzoate formation | H2O + 4-hydroxybenoyl-CoA ⇌ CoA + H+ + 4-Hydroxybenzoate | cytosol | - | - | -
4-hydroxy-benzyl-alcohol dehydrogenase | NAD + 4-Hydroxy-benzylalcohol ⇌ NADH + H+ + p-Hydroxybenzaldehyde | cytosol | - | - | -
Glycodeoxycholate amidohydrolase | H2O + Glycodeoxycholate ⇌ Glycine + Deoxycholate | cytosol | 3.5.1.24 | - | -
glycine-cleavage complex (lipoamide), mitochondrial | Glycine + H+ + Lipoamide ⇌ CO2 + S-aminomethyldihydrolipoamide | cytosol | 1.4.4.2 | - | -
acetyl-phosphate ammonia:thioredoxin disulfide | Phosphate + Glycine + 2 H+ + trdrd → H2O + NH3 + Acetylphosphate + trdox | cytosol | 1.21.4.2 | - | -
peptide-L-methionine:thioredoxin-disulfide S-oxidoreductase | H2O + trdox + Peptide-L-methionine ⇌ trdrd + Peptide-L-methionine (S)-S-oxide | cytosol | 1.8.4.11 | - | -
cysteine synthase (Thiosulfate) | H2S2O3 + O-Acetyl-L-serine + trdrd → Acetate + Sulfite + L-Cysteine + trdox | cytosol | 4.2.99.8, 2.5.1.47, 2.5.1.49 | - | -
phosphopantothenate-cysteine ligase | CTP + L-Cysteine + 4-phosphopantothenate → Phosphate + H+ + CDP + (R)-4'-Phosphopantothenoyl-L-cysteine | cytosol | 6.3.2.5 | - | -
CTP:pyruvate O2-phosphotransferase | Phosphoenolpyruvate + CDP → Pyruvate + CTP | cytosol | 2.7.1.40 | - | -
Cystathionine L-homocysteine-lyase (deaminating) | H2O + Cystathionine ⇌ NH3 + Pyruvate + Homocysteine | cytosol | 4.4.1.8 | - | -
2-Acetolactate pyruvate-lyase (carboxylating) | TPP + ALCTT ⇌ Pyruvate + 2-Hydroxyethyl-ThPP | cytosol | 2.2.1.6 | - | -
rxn05938 | CoA + Pyruvate + Oxidizedferredoxin → CO2 + Acetyl-CoA + H+ + Reducedferredoxin | cytosol | 1.2.7.1 | - | -
L-Glutamate:ferredoxin oxidoreductase (transaminating) | 2 L-Glutamate + Oxidizedferredoxin ⇌ 2-Oxoglutarate + L-Glutamine + 2 H+ + Reducedferredoxin | cytosol | 1.4.7.1 | - | -
4-Hydroxy-L-glutamate:2-oxoglutarate aminotransferase | 2-Oxoglutarate + 4-Hydroxy-L-glutamate ⇌ L-Glutamate + 4-Hydroxy-2-oxoglutarate | cytosol | 2.6.1.23, 2.6.1.1 | - | -
10-Formyltetrahydrofolate:L-glutamate ligase (ADP-forming) | ATP + L-Glutamate + 10-Formyltetrahydrofolate → ADP + Phosphate + H+ + 10-Formyl-THF-L-glutamate | cytosol | 6.3.2.12, 6.3.2.17 | - | -
10-Formyltetrahydrofolyl L-glutamate:L-glutamate gamma-ligase | ATP + L-Glutamate + 10-Formyl-THF-L-glutamate → ADP + Phosphate + H+ + 10-Formyl-THF-polyglutamate | cytosol | 6.3.2.17 | - | -
Aromatic-amino-acid:2-oxoglutarate aminotransferase | L-Glutamate + Aromatic oxo acid → 2-Oxoglutarate + 3 H+ + Aromatic amino acid | cytosol | 2.6.1.57 | - | -
Oxalosuccinate:NADP+ oxidoreductase (decarboxylating) | NADPH + CO2 + 2-Oxoglutarate → NADP + 2 H+ + Oxalosuccinate | cytosol | 1.1.1.42 | - | -
2-oxoglutarate synthase (rev) | CO2 + H+ + Succinyl-CoA + Reducedferredoxin ⇌ CoA + 2-Oxoglutarate + Oxidizedferredoxin | cytosol | 1.2.7.3 | - | -
rxn11732 | NADH + 2-Oxoglutarate + H+ → NAD + 2-Hydroxyglutarate | cytosol | 1.1.1.95 | - | -
Ferredoxin:NADP+ oxidoreductase | NADP + H+ + Reducedferredoxin ⇌ NADPH + Oxidizedferredoxin | cytosol | 1.18.1.2 | - | -
2-oxobutanoate:ferredoxin 2-oxidoreductase (CoA-propionylating) | CoA + 2-Oxobutyrate + Oxidizedferredoxin ⇌ CO2 + H+ + Propionyl-CoA + Reducedferredoxin | cytosol | 1.2.7.1, 1.2.7.2 | - | -
Phosphoenolpyruvate:protein-L-histidine N-pros-phosphotransferase | Pyruvate + H+ + Protein N-pros-phosphohistidine → Phosphoenolpyruvate + Protein histidine | cytosol | 2.7.3.9 | - | -
UTP:pyruvate O2-phosphotransferase | UDP + Phosphoenolpyruvate → Pyruvate + UTP | cytosol | 2.7.1.40 | - | -
PDH2 | CoA + Pyruvate + FMN + H+ → CO2 + Acetyl-CoA + FMNH2 | cytosol | 1.2.7.1 | - | -
TMDSf | 5-10-Methylenetetrahydrofolate + dUMP + FMNH2 ⇌ FMN + Tetrahydrofolate + dTMP | cytosol | 2.1.1.45 | - | -
5,6,7,8-Tetrahydrofolate:NAD+ oxidoreductase | NAD + Tetrahydrofolate → NADH + 3 H+ + Folate | cytosol | 1.5.1.3 | - | -
5,6,7,8-Tetrahydrofolate:NADP+ oxidoreductase | NADP + Tetrahydrofolate → NADPH + 3 H+ + Folate | cytosol | 1.5.1.3 | - | -
Hypothetical enzyme | H2O + Pyruvate + Glyceraldehyde3-phosphate → Phosphate + CO2 + 1-Deoxy-D-xylulose | cytosol | - | - | -
thiazole synthesis from xylulose | L-Tyrosine + L-Cysteine + 1-Deoxy-D-xylulose → H2O + CO2 + NH3 + Pyruvate + 2 H+ + 4-Methyl-5--2-hydroxyethyl-thiazole + 4-Hydroxy-benzylalcohol | cytosol | - | - | -
rxn90004 | Pyruvate + dCTP ⇌ Phosphoenolpyruvate + dCDP | cytosol | 2.7.1.40 | - | -
ITP:pyruvate O2-phosphotransferase | Phosphoenolpyruvate + IDP → Pyruvate + ITP | cytosol | 2.7.1.40 | - | -
rxn90005 | Pyruvate + TTP ⇌ Phosphoenolpyruvate + dTDP | cytosol | 2.7.1.40 | - | -
ITP:D-fructose-6-phosphate 1-phosphotransferase | ITP + D-fructose-6-phosphate → IDP + D-fructose-1,6-bisphosphate | cytosol | 2.7.1.11 | - | -
adentylate kinase (ITP) | AMP + ITP ⇌ ADP + IDP | cytosol | 2.7.4.3 | - | -
ITP:Sedoheptulose 7-phosphate 1-phosphotransferase | ITP + Sedoheptulose7-phosphate → IDP + Sedoheptulose 1,7-bisphosphate | cytosol | 2.7.1.11 | - | -
UTP:D-fructose-6-phosphate 1-phosphotransferase | UTP + D-fructose-6-phosphate → UDP + D-fructose-1,6-bisphosphate | cytosol | 2.7.1.11 | - | -
UTP:Sedoheptulose 7-phosphate 1-phosphotransferase | UTP + Sedoheptulose7-phosphate → UDP + Sedoheptulose 1,7-bisphosphate | cytosol | 2.7.1.11 | - | -
UDP-N-acetylglucosamine diphosphorylase | UTP + N-Acetyl-D-glucosamine1-phosphate ⇌ PPi + UDP-N-acetyl-D-galactosamine | cytosol | 2.7.7.23 | - | -
UDP-N-acetyl-D-galactosamine:D-glucuronyl-N-acetyl-1,3-beta-D- | UDP-N-acetyl-D-galactosamine + D-Glucuronyl-N-acetyl-1,3-beta-D-galactosaminylproteoglycan ⇌ UDP + N-Acetyl-beta-D-galactosaminyl-1,4-beta-D-glucuronyl-N-acetyl-1,3- beta-D-galactosaminylproteoglycan | cytosol | 2.4.1.175 | - | -
UDP-N-acetyl-D-galactosamine pyrophosphohydrolase (periplasm) | H2O + UDP-N-acetyl-D-galactosamine → UMP + N-Acetyl-D-galactosamine 1-phosphate | cytosol | 3.6.1.45 | - | -
UDPMurAc(oyl-L-Ala-D-gamma-Glu-L-Lys-D-Ala-D-Ala):undecaprenyl- | Undecaprenylphosphate + UDP-N-acetylmuramoyl-L-alanyl-D-glutamyl-L-lysyl-D-alanyl-D-alanine ⇌ UMP + N-acetylmuramoyl-L-alanyl-D-glutamyl-L-lysyl-D-alanyl-D-alanine-diphosphoundecaprenol | cytosol | 2.7.8.13 | - | -
UDP-N-acetylglucosamine-N-acetylmuramyl-(pentapeptide)pyrophosphoryl-undecaprenol N-acetylglucosamine transferase | UDP-N-acetylglucosamine + N-acetylmuramoyl-L-alanyl-D-glutamyl-L-lysyl-D-alanyl-D-alanine-diphosphoundecaprenol ⇌ UDP + Undecaprenyl-diphospho-N-acetylmuramoyl-(N-acetylglucosamine)-L-alanyl-D-glutamyl-L-lysyl-D-alanyl-D-alanine | cytosol | 2.4.1.227 | - | -
Undecaprenyl-diphospho-N-acetylmuramoyl-(N-acetylglucosamine)- | ATP + NH3 + Undecaprenyl-diphospho-N-acetylmuramoyl-(N-acetylglucosamine)-L-alanyl-D-glutamyl-L-lysyl-D-alanyl-D-alanine → ADP + Phosphate + H+ + Undecaprenyl-diphospho-N-acetylmuramoyl-(N-acetylglucosamine)-L-alanyl-D-glutaminyl-L-lysyl-D-alanyl-D-alanine | cytosol | 6.3.1.2 | - | -
N-acetyl-D-galactosamine 1-phosphatase (periplasm) | H2O + N-Acetyl-D-galactosamine 1-phosphate → Phosphate + H+ + N-Acetyl-D-chondrosamine | cytosol | 3.1.3.10 | - | -
(S)-2-Aceto-2-hydroxybutanoate pyruvate-lyase (carboxylating) | 2-Oxobutyrate + 2-Hydroxyethyl-ThPP → TPP + 2-Aceto-2-hydroxybutanoate | cytosol | 2.2.1.6 | - | -
D-xylulose-5-phosphate:thiamin diphosphate | TPP + D-Xylulose5-phosphate ⇌ Glyceraldehyde3-phosphate + 2-(1,2-Dihydroxyethyl)-TPP | cytosol | 2.2.1.1, 2.2.1.3 | - | -
D-Sedoheptulose-7-phosphate:thiamin diphosphate | TPP + Sedoheptulose7-phosphate ⇌ ribose-5-phosphate + 2-(1,2-Dihydroxyethyl)-TPP | cytosol | 2.2.1.1 | - | -
thiamin diphosphatase, extracellular | 2 H2O + TPP → 2 Phosphate + 2 H+ + Thiamin | cytosol | 3.1.3.2 | - | -
CTP:D-fructose-6-phosphate 1-phosphotransferase | CTP + D-fructose-6-phosphate → CDP + D-fructose-1,6-bisphosphate | cytosol | 2.7.1.11 | - | -
CTP:Sedoheptulose 7-phosphate 1-phosphotransferase | CTP + Sedoheptulose7-phosphate → CDP + Sedoheptulose 1,7-bisphosphate | cytosol | 2.7.1.11 | - | -
ribonucleoside-triphosphate reductase (CTP) (flavodoxin) | CTP + flavodoxin (reduced) ⇌ H2O + dCTP + flavodoxin (oxidized) | cytosol | - | - | -
flavodoxin reductase (NADPH) | NADPH + H+ + flavodoxin (oxidized) ⇌ NADP + flavodoxin (reduced) | cytosol | 1.18.1.2 | - | -
ribonucleoside-triphosphate reductase (ATP) (flavodoxin) | ATP + flavodoxin (reduced) ⇌ H2O + dATP + flavodoxin (oxidized) | cytosol | - | - | -
rxn90003 | H+ + dATP + 3-Phosphoglycerate ⇌ dADP + 1,3-Bisphospho-D-glycerate | cytosol | 2.7.2.3 | - | -
rxn90002 | H+ + 3-Phosphoglycerate + dGTP ⇌ 1,3-Bisphospho-D-glycerate + dGDP | cytosol | 2.7.2.3 | - | -
L-methionine:thioredoxin-disulfide S-oxidoreductase | H2O + L-Methionine + trdox ⇌ trdrd + L-Methionine (S)-S-oxide | cytosol | 1.8.4.11, 1.8.4.13 | - | -
2'-Deoxyribonucleoside diphosphate:oxidized-thioredoxin | trdrd + Ribonucleoside diphosphate → H2O + 2'-Deoxyribonucleoside diphosphate + trdox | cytosol | 1.17.4.1 | - | -
peptide-methionine:thioredoxin-disulfide S-oxidoreductase | H2O + trdox + Peptide-L-methionine ⇌ trdrd + Peptide-L-methionine (R)-S-oxide | cytosol | 1.8.4.12 | - | -
2'-Deoxyribonucleoside triphosphate:oxydized-thioredoxin | Ribonucleoside triphosphate + trdrd → H2O + 2'-Deoxyribonucleoside triphosphate + trdox | cytosol | 1.17.4.2 | - | -
L-methionine:thioredoxin-disulfide S-oxidoreductase [L-methionine | H2O + L-Methionine + trdox ⇌ trdrd + L-Methionine (R)-S-oxide | cytosol | 1.8.4.14 | - | -
acetyl-phosphate trimethylamine:thioredoxin disulfide | Phosphate + 2 H+ + BET + trdrd → H2O + Acetylphosphate + (CH3)3N + trdox | cytosol | 1.21.4.4 | - | -
Taurodeoxycholate amidohydrolase | H2O + Taurodeoxycholate ⇌ Taurine + Deoxycholate | cytosol | 3.5.1.24 | - | -
D-Mannitol-1-phosphate:NAD+ 5-oxidoreductase | NAD + D-mannitol-1-phosphate ⇌ NADH + H+ + D-fructose-6-phosphate | cytosol | 1.1.1.17 | - | -
Pyrophosphate:D-fructose-6-phosphate 1-phosphotransferase | PPi + D-fructose-6-phosphate → Phosphate + H+ + D-fructose-1,6-bisphosphate | cytosol | 2.7.1.90 | - | -
D-Glucose-6-phosphate ketol-isomerase | D-glucose-6-phosphate ⇌ D-fructose-6-phosphate | cytosol | 5.3.1.9 | - | -
D-Mannose-6-phosphate ketol-isomerase | D-mannose-6-phosphate ⇌ D-fructose-6-phosphate | cytosol | 5.3.1.8 | - | -
trans-1,2-dihydrobenzene-1,2-diol:NADP+ oxidoreductase | NADP + trans-1,2-Dihydrobenzene-1,2-diol → NADPH + H+ + Catechol | cytosol | 1.3.1.20 | - | -
Glycerophosphodiester glycerophosphohydrolase | H2O + Glycerophosphodiester → Alcohol + Glycerol-3-phosphate | cytosol | 3.1.4.46 | - | -
thiol-containing-reductant:hydroperoxide oxidoreductase | H2O + Alcohol + R-S-S-R → 2 RSH + ROOH | cytosol | 1.11.1.15 | - | -
thiol-containing-reductant:hydroperoxide oxidoreductase | 2 RSH + ROOH ⇌ H2O + ROH + R-S-S-R | cytosol | 1.11.1.15 | - | -
D-Galactose:NAD+ 1-oxidoreductase | NADH + Dulcose → NAD + 3 H+ + Galactose | cytosol | 1.1.1.21 | - | -
aldose-1-epimerase | beta D-Galactose ⇌ Galactose | cytosol | 5.1.3.3 | - | -
D-Galactose:NADP+ 1-oxidoreductase | NADPH + Dulcose → NADP + 3 H+ + Galactose | cytosol | 1.1.1.21 | - | -
sn-Glycero-3-phospho-1-inositol glycerophosphohydrolase | H2O + sn-glycero-3-Phospho-1-inositol → Glycerol-3-phosphate + L-Inositol | cytosol | 3.1.4.44, 3.1.4.46 | - | -
5-Methyltetrahyfrofolate:(acceptor) oxidoreductase | 5-10-Methylenetetrahydrofolate + FADH2 ⇌ FAD + 5-Methyltetrahydrofolate | cytosol | 1.5.1.20, 1.7.99.5 | - | -
Phenol sulfate sulfohydrolase | H2O + Arylsulfate → Sulfate + H+ + Phenol | cytosol | 3.1.6.1 | - | -
S-(5-deoxy-D-ribos-5-yl)-L-homocysteine homocysteine-lyase | H2O + S-Ribosylhomocysteine → D-Ribose + Homocysteine | cytosol | 4.4.1.21 | - | -
citrate hydro-lyase | Citrate ⇌ Isocitrate | cytosol | 4.2.1.3 | - | -
ATP:cellobiose 6-phosphotransferase | ATP + CELB → ADP + cellobiose 6-phoshate | cytosol | 2.7.1.85 | - | -
6-Phospho-beta-D-glucosyl-(1,4)-D-gluxose glucohydrolase | H2O + cellobiose 6-phoshate → D-Glucose + D-glucose-6-phosphate | cytosol | 3.2.1.86 | - | -
xylose isomerase | D-Glucose ⇌ D-Fructose | cytosol | 5.3.1.5 | - | -
ATP:D-fructose 6-phosphotransferase | ATP + D-Fructose → ADP + D-fructose-6-phosphate | cytosol | 2.7.1.1, 2.7.1.4 | - | -
Amylomaltase (maltohexaose) | Maltose + Maltohexaose ⇌ D-Glucose + Maltoheptaose | cytosol | 2.4.1.25 | - | -
Glucokinase | ATP + D-Glucose → ADP + beta-D-Glucose 6-phosphate | cytosol | 2.7.1.2 | - | -
beta-glucosidase (methyl-alpha-D-glucoside) | H2O + alpha-Methyl-D-glucoside ⇌ D-Glucose + Methanol | cytosol | 3.2.1.21 | - | -
beta-glucosidase | H2O + beta-Methylglucoside ⇌ D-Glucose + Methanol | cytosol | 3.2.1.21 | - | -
Protein-L-glutamate-O4-methyl-ester acylhydrolase | H2O + Protein glutamate methyl ester ⇌ H+ + Methanol + Protein glutamate | cytosol | 3.1.1.61 | - | -
S-Adenosyl-L-methionine:protein-L-glutamate O-methyltransferase | S-Adenosyl-L-methionine + Protein glutamate → S-Adenosyl-homocysteine + Protein glutamate methyl ester | cytosol | 2.1.1.80 | - | -
Lactose 6-phosphate galactohydrolase | H2O + Lactose-6-phosphate → Phosphate + H+ + LACT | cytosol | 3.2.1.23 | - | -
Lactose galactohydrolase | H2O + LACT → D-Glucose + Galactose | cytosol | 3.2.1.108, 3.2.1.23 | - | -
butanoate:NAD+ delta2-oxidoreductase | NADH + H+ + 2-Butenoate → NAD + Butyrate | cytosol | 1.3.1.31 | - | -
Dihydrolipoamide:NAD+ oxidoreductase | NAD + Dihydrolipoamide ⇌ NADH + H+ + Lipoamide | cytosol | 1.8.1.4 | - | -
Isomaltose 6-alpha-D-glucanohydrolase | H2O + Brachiose → 2 D-Glucose | cytosol | 3.2.1.10 | - | -
N-Acyl-O-acetylneuraminate O-acetylesterase | H2O + N-Acetyl-O-acetylneuraminate → Acetate + H+ + Neu5Ac | cytosol | 3.1.1.53 | - | -
5,6,7,8-Tetrahydrobiopterin:NADP+ oxidoreductase | 2 NADP + Tetrahydrobiopterin → 2 NADPH + 2 H+ + Biopterin | cytosol | 1.5.1.33 | - | -
N-Sulfo-D-glucosamine sulfohydrolase | H2O + N-Sulfo-D-glucosamine → Sulfate + GLUM | cytosol | 3.10.1.1 | - | -
succinyl-CoA:3-hydroxy-3-methylglutarate CoA-transferase | Succinyl-CoA + Meglutol ⇌ Succinate + HMG-CoA | cytosol | 2.8.3.13 | - | -
Pyrimidine-5'-nucleotide phosphoribo(deoxyribo)hydrolase | H2O + Pyrimidine 5'-nucleotide → 3 H+ + ribose-5-phosphate + Pyrimidine | cytosol | 3.2.2.10 | - | -
Pyrimidine-nucleoside:orthophosphate alpha-D-ribosyltransferase | Phosphate + N-D-Ribosylpyrimidine ⇌ Pyrimidine + Ribose 1-phosphate | cytosol | 2.4.2.2 | - | -
Purine nucleoside:orthophosphate ribosyltransferase | Phosphate + H+ + Nebularine ⇌ Purine + Ribose 1-phosphate | cytosol | 2.4.2.1 | - | -
ATP:streptomycin 3''-adenylyltransferase | ATP + Streptomycin → PPi + 3''-Adenylylstreptomycin | cytosol | 2.7.7.47 | - | -
Shikimate:NADP+ 5-oxidoreductase | NADPH + H+ + 5-Dehydroshikimate → NADP + Shikimate | cytosol | 1.1.1.25 | - | -
Lactaldehyde:NAD+ 1-oxidoreductase | NADH + H+ + 2-Oxopropanal → NAD + Lactaldehyde | cytosol | 1.1.1.21 | - | -
Propane-1,2-diol:NAD+ 1-oxidoreductase | NADPH + H+ + Lactaldehyde → NADP + 1,2-Propanediol | cytosol | 1.1.1.21 | - | -
Cyclopentanol:NAD+ oxidoreductase | NADH + H+ + Cyclopentanone → NAD + Cyclopentanol | cytosol | 1.1.1.163 | - | -
(R)-10-Hydroxystearate 10-hydro-lyase | H2O + Oleate → (R)-10-Hydroxystearate | cytosol | 4.2.1.53 | - | -
D-O-Phosphoserine phosphohydrolase | H2O + D-O-Phosphoserine → Phosphate + H+ + D-Serine | cytosol | 3.1.3.3 | - | -
dTDPglucose 4-epimerase | dTDPglucose ⇌ dTDP-galactose | cytosol | 5.1.3.2 | - | -
2-Acetolactate methylmutase | 2-Oxo-3-hydroxyisovalerate → ALCTT | cytosol | 5.4.99.3, 1.1.1.86 | - | -
1-Palmitoylglycerol-3-phosphate:NADP+ oxidoreductase | NADPH + H+ + Palmitoylglycerone phosphate → NADP + 1-Palmitoylglycerol 3-phosphate | cytosol | 1.1.1.101 | - | -
Hydrogen selenide:NADP+ oxidoreductase | 4 NADPH + 2 H+ + Selenite → 3 H2O + 4 NADP + Selenide | cytosol | 1.8.1.2 | - | -
Galactosylglycerol galactohydrolase | H2O + Galactosylglycerol → Glycerol + Galactose | cytosol | 3.2.1.23 | - | -
(S,S)-Butane-2,3-diol:NAD+ oxidoreductase | NAD + (S,S)-2,3-Butanediol ⇌ NADH + H+ + (S)-Acetoin | cytosol | 1.1.1.76 | - | -
Digalactosylceramide galactohydrolase | H2O + Digalactosylceramide → Galactose + Cerebroside | cytosol | 3.2.1.22 | - | -
N-Acetylmuramoyl-Ala amidohydrolase | H2O + N-Acetylmuramoyl-Ala ⇌ L-Alanine + N-Acetyl-D-muramoate | cytosol | 3.5.1.28 | - | -
N-Acetylmuramoyl-Ala amidohydrolase | H2O + N-Acetylmuramoyl-Ala ⇌ L-Alanine + N-Acetylmuramate | cytosol | 3.5.1.28 | - | -
Trihexosylceramide N-acetylhexosaminohydrolase | H2O + Globoside → N-Acetyl-D-chondrosamine + Trihexosylceramide | cytosol | 3.2.1.52 | - | -
3-Phospho-D-erythronate hydro-lyase | 3-Phospho-D-erythronate ⇌ H2O + Phosphoenol-4-deoxy-3-tetrulosonate | cytosol | 4.2.1.11 | - | -
(S)-4-Amino-5-oxopentanoate:NADP+ 5-oxidoreductase | NADP + Phosphate + L-Glutamate1-semialdehyde ⇌ NADPH + L-Glutamyl 1-phosphate | cytosol | 1.2.1.41 | - | -
Androstan-3alpha,17beta-diol:NAD+ oxidoreductase | NADH + H+ + Androstanolone → NAD + Androstan-3alpha,17beta-diol | cytosol | 1.1.1.53 | - | -
1-(1-Alkenyl)-sn-glycero-3-phosphocholine acylhydrolase | H2O + 1-Alkenylglycerophosphocholine → H+ + Glycerophosphocholine + Alkenate | cytosol | 3.1.1.5 | - | -
UDPgalactose:beta-D-galactosyl-1,4-N-acetyl-D-glucosamine | UDP-galactose + N-Acetyllactosamine ⇌ UDP + alpha-D-Galactosyl-1,3-beta-D-galactosyl-1,4-N-acetyl-D-glucosamine | cytosol | 2.4.1.87 | - | -
UDPgalactose:beta-D-galactosyl-beta-1,4-N-acetyl-D-glucosaminyl- | UDP-galactose + beta-D-Galactosyl-beta-1,4-N-acetyl-D-glucosaminylglycopeptide ⇌ UDP + alpha-D-Galactosyl-1,3-D-galactosylbeta-1,4-N-acetyglucosaminyl- glycopeptide | cytosol | 2.4.1.87 | - | -
ATP:L-methione S-adenosyltransferase | H2O + ATP + Selenomethionine ⇌ Phosphate + PPi + Se-Adenosylselenomethionine | cytosol | 2.5.1.6 | - | -
dTDP-6-deoxy-L-mannose:NADP+ 4-oxidoreductase | NADPH + H+ + GDP-4-oxo-L-rhamnose → NADP + GDP-L-rhamnose | cytosol | 1.1.1.133 | - | -
rxn03282 | NAD + 5beta-Cholestane-3alpha,7alpha,26-triol ⇌ NADH + H+ + 3alpha,7alpha-Dihydroxy-5beta-cholestan-26-al | cytosol | 1.1.1.1 | - | -
Selenocystathionine Lysteine-lyase (deaminating) | H2O + Selenocystathionine ⇌ NH3 + 2-Oxobutyrate + Selenocysteine | cytosol | 4.4.1.1 | - | -
Undecaprenyl-diphospho-N-acetylmuramoyl-(N-acetylglucosamine)- | ATP + NH3 + Undecaprenyl-diphospho-N-acetylmuramoyl--N-acetylglucosamine-L-ala-D-glu-meso-2-6-diaminopimeloyl-D-ala-D-ala → ADP + Phosphate + H+ + Undecaprenyl-diphospho-N-acetylmuramoyl-(N-acetylglucosamine)-L-alanyl-D-glutaminyl-meso-2,6-diaminopimeloyl-D-alanyl-D-alanine | cytosol | 6.3.1.2 | - | -
Gal-beta1->3GalNAc-beta1->4Gal-beta1->4Glc-beta1->1'Cer | H2O + GA1 → Galactose + GA2 | cytosol | 3.2.1.23 | - | -
beta-D-Galactosyl-1,4-beta-D-glucosylceramide | H2O + GA2 → N-Acetyl-D-chondrosamine + LacCer | cytosol | 3.2.1.52 | - | -
Acylneuraminyl hydrolase | H2O + GQ1 → Neu5Ac + GT1b | cytosol | 3.2.1.18 | - | -
rxn03467 | H2O + GT1b → Neu5Ac + GD1b | cytosol | 3.2.1.18 | - | -
rxn03548 | trans-3-Chloro-2-propene-1-ol → 2 H+ + 3-Chloroallyl aldehyde | cytosol | 1.1.1.1 | - | -
rxn03549 | cis-3-Chloro-2-propene-1-ol → 2 H+ + 3-Chloroallyl aldehyde | cytosol | 1.1.1.1 | - | -
trans-hexaprenyltranstransferase | Isopentenyldiphosphate + all-trans-Hexaprenyl diphosphate → PPi + all-trans-Heptaprenyl diphosphate | cytosol | 2.5.1.30 | - | -
(R)-2-Hydroxyacid:NADP+ oxidoreductase | NADP + (S)-3-Sulfolactate ⇌ NADPH + H+ + 3-Sulfopyruvate | cytosol | 1.1.1.272 | - | -
3-sulfolactate:NAD+ oxidoreductase | NADH + H+ + 3-Sulfopyruvate ⇌ NAD + 3-Sulfolactate | cytosol | 1.1.1.272 | - | -
nitric oxide, NAD(P)H2:oxygen oxidoreductase | NADH + 2 O2 + 2 NO → NAD + H+ + 2 Nitrate | cytosol | 1.14.12.17 | - | -
Nitrite:(acceptor) oxidoreductase | 2 H+ + 2 Cytochrome c2+ + Nitrate → H2O + Nitrite + 2 Cytochrome c3+ | cytosol | 1.7.99.4 | - | -
nitric oxide, NADPH2:oxygen oxidoreductase | NADPH + 2 O2 + 2 NO → NADP + H+ + 2 Nitrate | cytosol | 1.14.12.17 | - | -
S-adenosyl-L-methionine:(E)-prop-1-ene-1,2,3-tricarboxylate | S-Adenosyl-L-methionine + trans-Aconitate → S-Adenosyl-homocysteine + (E)-3-(Methoxycarbonyl)pent-2-enedioate | cytosol | 2.1.1.144 | - | -
rxn04286 | dTDP-4-oxo-6-deoxy-D-glucose ⇌ dTDP-3-oxo-6-deoxy-D-glucose | cytosol | - | - | -
L-iditol:NAD+ 2-oxidoreductase | NADH + H+ + L-Sorbose → NAD + L-Iditol | cytosol | 1.1.1.14 | - | -
di-trans,poly-cis-decaprenyl-diphosphate:isopentenyl-diphosphate | Isopentenyldiphosphate + all trans Decaprenyl diphosphate → PPi + Bactoprenyl diphosphate | cytosol | 2.5.1.31 | - | -
murein polymerizing transglycosylase 2 (three linked units) | Undecaprenyl-diphospho-N-acetylmuramoyl--N-acetylglucosamine-L-ala-D-glu-meso-2-6-diaminopimeloyl-D-ala-D-ala + two linked disacharide pentapeptide murein units (uncrosslinked, middle of chain) ⇌ Bactoprenyl diphosphate + three linked disacharide pentapeptide murein units (uncrosslinked, middle of chain) | cytosol | - | - | -
murein crosslinking transpeptidase 1A:(A2pm->D-ala) (periplasm) | three linked disacharide pentapeptide murein units (uncrosslinked, middle of chain) ⇌ 2 D-Alanine + three disacharide linked murein units (pentapeptide crosslinked tetrapeptide (A2pm->D-ala) tetrapeptide corsslinked tetrapeptide (A2pm->D-ala)) (middle of chain) | cytosol | - | - | -
murein D,D-carboxypeptidase (murein5px4p) (periplasm) | H2O + two disacharide linked murein units, pentapeptide crosslinked tetrapeptide (A2pm->D-ala) (middle of chain) ⇌ D-Alanine + two disacharide linked murein units, tetrapeptide corsslinked tetrapeptide (A2pm->D-ala) (middle of chain) | cytosol | 3.4.16.4 | - | -
murein D,D-carboxypeptidase (murein5px4px4p) (periplasm) | H2O + three disacharide linked murein units (pentapeptide crosslinked tetrapeptide (A2pm->D-ala) tetrapeptide corsslinked tetrapeptide (A2pm->D-ala)) (middle of chain) ⇌ D-Alanine + three disacharide linked murein units (tetrapeptide crosslinked tetrapeptide (A2pm->D-ala) & tetrapeptide corsslinked tetrapeptide (A2pm->D-ala)) (middle of chain) | cytosol | 3.4.16.4 | - | -
murein D,D-carboxypeptidase (murein5p5p) (periplasm) | H2O + two linked disacharide pentapeptide murein units (uncrosslinked, middle of chain) ⇌ D-Alanine + two linked disacharide pentapeptide and tetrapeptide murein units (uncrosslinked, middle of chain) | cytosol | 3.4.16.4 | - | -
murein D,D-carboxypeptidase (murein5p4p) (periplasm) | H2O + two linked disacharide pentapeptide and tetrapeptide murein units (uncrosslinked, middle of chain) ⇌ D-Alanine + two linked disacharide tetrapeptide murein units (uncrosslinked, middle of chain) | cytosol | 3.4.16.4 | - | -
murein D,D-carboxypeptidase (murein5p3p) (periplasm) | H2O + two linked disacharide pentapeptide and tripeptide murein units (uncrosslinked, middle of chain) ⇌ D-Alanine + two linked disacharide tetrapeptide and tripeptide murein units (uncrosslinked, middle of chain) | cytosol | 3.4.16.4 | - | -
murein L,D-carboxypeptidase (murein4p4p) (periplasm) | H2O + two linked disacharide tetrapeptide murein units (uncrosslinked, middle of chain) ⇌ D-Alanine + two linked disacharide tetrapeptide and tripeptide murein units (uncrosslinked, middle of chain) | cytosol | 3.4.17.13 | - | -
murein L,D-carboxypeptidase (murein4p3p) (periplasm) | H2O + two linked disacharide tetrapeptide and tripeptide murein units (uncrosslinked, middle of chain) ⇌ D-Alanine + two linked disacharide tripeptide murein units (uncrosslinked, middle of chain) | cytosol | 3.4.17.13 | - | -
murein D,D-endopeptidase (murein5px4p) (periplasm) | H2O + two disacharide linked murein units, pentapeptide crosslinked tetrapeptide (A2pm->D-ala) (middle of chain) ⇌ two linked disacharide pentapeptide and tetrapeptide murein units (uncrosslinked, middle of chain) | cytosol | - | - | -
5'-ribonucleotide phosphohydrolase | H2O + 5'-Ribonucleotide → Phosphate + H+ + Ribonucleoside | cytosol | 3.1.3.5 | - | -
FACOAL140(ISO) | ATP + CoA + H+ + fa1 → PPi + AMP + fa1coa | cytosol | 6.2.1.3 | - | -
FACOAL150(anteiso) | ATP + CoA + H+ + fa4 → PPi + AMP + fa4coa | cytosol | 6.2.1.3 | - | -
FACOAL150(ISO) | ATP + CoA + H+ + fa3 → PPi + AMP + fa3coa | cytosol | 6.2.1.3 | - | -
FACOAL160(ISO) | ATP + CoA + H+ + fa6 → PPi + AMP + fa6coa | cytosol | 6.2.1.3 | - | -
FACOAL170(anteiso) | ATP + CoA + H+ + fa12 → PPi + AMP + fa12coa | cytosol | 6.2.1.3 | - | -
FACOAL170(ISO) | ATP + CoA + H+ + fa11 → PPi + AMP + fa11coa | cytosol | 6.2.1.3 | - | -
Chloride:hydrogen-peroxide oxidoreductase | H2O2 + 2 Cl- + 2 RH ⇌ 2 H2O + 2 RCl | cytosol | 1.11.1.10 | - | -
chloride:hydrogen-peroxide oxidoreductase | H2O2 + Cl- + RH ⇌ 2 H2O + RCl | cytosol | 1.11.1.10 | - | -
Secondary_alcohol:NAD+ oxidoreductase | NADH + H+ + Ketone → NAD + Secondary alcohol | cytosol | 1.1.1.1 | - | -
Orthophosphoric-monoester phosphohydrolase (alkaline optimum) | H2O + Phosphate monoester → Phosphate + Alcohol + H+ | cytosol | 3.1.3.1, 3.1.3.2 | - | -
L-Histidinal:NAD+ oxidoreductase | 2 NADH + H+ + L-Histidine → H2O + 2 NAD + L-Histidinal | cytosol | 1.1.1.23 | - | -
2-Lysophosphatidylcholine acylhydrolase | 2 H2O + Lecithin → 2 Carboxylic acid + 2 H+ + Glycerophosphocholine | cytosol | 3.1.1.5 | - | -
(S)-2-Hydroxy-acid:oxygen 2-oxidoreductase | O2 + (S)-2-Hydroxyacid → H2O2 + 2-Oxo acid | cytosol | 1.1.3.15 | - | -
rxn05778 | NADH + NH3 + 2-Oxo acid → H2O + NAD + alpha-Amino acid | cytosol | 1.4.1.1, 1.4.1.2, 1.4.1.3, 1.4.1.4, 1.4.1.5, 1.4.1.7, 1.4.1.8, 1.4.1.9, 1.4.1.10, 1.4.1.12, 1.4.1.15, 1.4.1.19, 1.4.1.20 | - | -
rxn05779 | NADPH + NH3 + 2-Oxo acid → H2O + NADP + alpha-Amino acid | cytosol | 1.4.1.1, 1.4.1.2, 1.4.1.3, 1.4.1.4, 1.4.1.5, 1.4.1.7, 1.4.1.8, 1.4.1.9, 1.4.1.10, 1.4.1.12, 1.4.1.15, 1.4.1.19, 1.4.1.20 | - | -
triacylglycerol acylhydrolase | H2O + Triglyceride → Carboxylic acid + H+ + 1,2-Diacyl-sn-glycerol | cytosol | 3.1.1.3, 3.1.1.34, 3.1.1.79 | - | -
1,2-Diacyl-sn-glycerol acylhydrolase | H2O + 1,2-Diacyl-sn-glycerol → Carboxylic acid + H+ + 2-Glyceride | cytosol | 3.1.1.3 | - | -
acyl-[acyl-carrier-protein]:NAD+ oxidoreductase | NADH + H+ + trans-2,3-Dehydroacyl-[acyl-carrier protein] → NAD + Acyl-[acyl-carrier protein] | cytosol | 1.3.1.9 | - | -
Acyl-[acyl-carrier protein]:NADP+ oxidoreductase (A-specific) | NADPH + H+ + trans-2,3-Dehydroacyl-[acyl-carrier protein] → NADP + Acyl-[acyl-carrier protein] | cytosol | 1.3.1.10, 1.3.1.39 | - | -
NADH:ubiquinone oxidoreductase | NADH + H+ + Q → NAD + QH2 | cytosol | 1.6.5.3 | - | -
Haloacetate halidohydrolase | H2O + Haloacetate ⇌ H+ + Glycolate + Halide | cytosol | 3.8.1.3 | - | -
(S)-2-haloacid halidohydrolase | H2O + (S)-2-Haloacid ⇌ 2 H+ + Halide + (R)-2-Hydroxyacid | cytosol | 3.8.1.2, 3.8.1.10 | - | -
UDPgalactose:beta-D-galactosyl-1,4-N-acetyl-D-glucosaminide | UDP-galactose + beta-D-Galactosyl-1,4-N-acetyl-D-glucosaminyl-R ⇌ UDP + alpha-D-Galactosyl-1,3-beta-D-galactosyl-1,4-N-acetyl-D- glucosaminyl-R | cytosol | 2.4.1.87 | - | -
rxn06285 | S-Adenosyl-L-methionine + DNA adenine → S-Adenosyl-homocysteine + H+ + DNA 6-methylaminopurine | cytosol | 2.1.1.72 | - | -
S-Adenosyl-L-methionine:DNA-cytosine N-methyltransferase | S-Adenosyl-L-methionine + DNA cytosine → S-Adenosyl-homocysteine + H+ + DNA N4-methylcytosine | cytosol | 2.1.1.113 | - | -
tRNA-uridine uracilmutase | tRNA uridine → tRNA pseudouridine | cytosol | 5.4.99.12 | - | -
alpha-L-fucoside fucohydrolase | H2O + alpha-L-Fucoside → Alcohol + L-Fucose | cytosol | 3.2.1.51 | - | -
6-Phospho-beta-D-galactoside 6-phosphogalactohydrolase | H2O + 6-Phospho-beta-D-galactoside → Alcohol + 6-Phospho-D-galactose | cytosol | 3.2.1.85 | - | -
ATP:[L-glutamate:ammonia ligase (ADP-forming)] adenylyltransferase | ATP + [L-Glutamate:ammonia ligase (ADP-forming)] → PPi + Adenylyl-[L-glutamate:ammonia ligase (ADP-forming)] | cytosol | 2.7.7.42 | - | -